L-methionine biosynthesis via salvage pathway in Psychrobacter aquaticus CMS 56

Class: Amino-acid biosynthesis. Proteins placed by automatic annotation (unreviewed entries).

Sub-pathway: S-methyl-5-thio-alpha-D-ribose 1-phosphate from S-methyl-5'-thioadenosine (phosphorylase route)
Step 1 of 1: S-methyl-5'-thioadenosine phosphorylase (EC 2.4.2.28). Genes: mtnP (M917_1241, U4TBF9)
  S-methyl-5'-thioadenosine + phosphate = 5-(methylsulfanyl)-alpha-D-ribose 1-phosphate + adenine [RHEA:11852]
